Pyruvate fermentation to lactate in Thamnocephalis sphaerospora

Class: Fermentation. Proteins placed by automatic annotation (unreviewed entries).

Sub-pathway: (S)-lactate from pyruvate
Step 1 of 1: L-lactate dehydrogenase (EC 1.1.1.27). Genes: THASP1DRAFT_12366 (A0A4P9XWY5)
  (S)-lactate + NAD(+) = pyruvate + NADH + H(+) [RHEA:23444]
